Organism: Setaria viridis
Source: MapMan bin assignment (PLAZA 5.0)

Genes assigned to this bin (4):
LOC117843940, LOC117851414, LOC117856808, LOC117851344

MapMan bin: Chromatin organisation > post-translational histone modification > histone acetylation > histone acetyltransferase (HAC/HPCAT)
Identifier: 12.3.1.2
Parent bin: Chromatin organisation > post-translational histone modification > histone acetylation
